Alanine, aspartate and glutamate metabolism - Janthinobacterium lividum
KEGG pathway jlv00250
Organism: Janthinobacterium lividum (Prokaryotes > Bacteria > Betaproteobacteria > Janthinobacterium)
The steps and any description are KEGG's general ones. This genome's genes are matched to them by orthology.
Class: Metabolism > Amino acid metabolism

Reactions
  Succinate semialdehyde => Succinate. Succinate semialdehyde + NAD+ + H2O <=> Succinate + NADH + H+ (R00713, EC 1.2.1.16). Catalysed by succinate-semialdehyde dehydrogenase / glutarate-semialdehyde dehydrogenase: gabD (G3257_01710), G3257_18925.
  Succinate semialdehyde => Succinate. Succinate semialdehyde + NADP+ + H2O <=> Succinate + NADPH + H+ (R00714, EC 1.2.1.16, 1.2.1.79). Catalysed by succinate-semialdehyde dehydrogenase / glutarate-semialdehyde dehydrogenase: gabD, G3257_18925.
  L-Glutamate <=> Ammonia + 2-Oxoglutarate. L-Glutamate + NAD+ + H2O <=> 2-Oxoglutarate + Ammonia + NADH + H+ (R00243, EC 1.4.1.2, 1.4.1.3). Catalysed by glutamate dehydrogenase (NAD(P)+): G3257_27270; glutamate dehydrogenase: G3257_27900.
  L-Glutamate <=> Ammonia + 2-Oxoglutarate. L-Glutamate + NADP+ + H2O <=> 2-Oxoglutarate + Ammonia + NADPH + H+ (R00248, EC 1.4.1.13, 1.4.1.3, 1.4.1.4). Catalysed by glutamate dehydrogenase (NAD(P)+): G3257_27270; glutamate dehydrogenase (NADP+): gdhA (G3257_04455); glutamate synthase (NADPH) large chain: G3257_00630; glutamate synthase (NADPH) small chain: G3257_00625.
  L-Glutamine + 2-Oxoglutarate => L-Glutamate. 2 L-Glutamate + NADP+ <=> L-Glutamine + 2-Oxoglutarate + NADPH + H+ (R00114, EC 1.4.1.13). Catalysed by glutamate synthase (NADPH) large chain: G3257_00630; glutamate synthase (NADPH) small chain: G3257_00625.
  L-Glutamate => L-Glutamine. ATP + L-Glutamate + Ammonia <=> ADP + Orthophosphate + L-Glutamine (R00253, EC 6.3.1.2). Catalysed by glutamine synthetase: G3257_27080.
  L-Glutamine => Ammonia + L-Glutamate. L-Glutamine + H2O <=> L-Glutamate + Ammonia (R00256, EC 6.3.5.5). Catalysed by carbamoyl-phosphate synthase large subunit: carB (G3257_12485); carbamoyl-phosphate synthase small subunit: carA (G3257_12480).
  L-Glutamine => Carbamoyl phosphate. 2 ATP + L-Glutamine + HCO3- + H2O <=> 2 ADP + Orthophosphate + L-Glutamate + Carbamoyl phosphate (R00575, EC 6.3.5.5). Catalysed by carbamoyl-phosphate synthase large subunit: carB; carbamoyl-phosphate synthase small subunit: carA.
  L-Glutamine => D-Glucosamine 6-phosphate. L-Glutamine + D-Fructose 6-phosphate <=> L-Glutamate + D-Glucosamine 6-phosphate (R00768, EC 2.6.1.16). Catalysed by glutamine---fructose-6-phosphate transaminase (isomerizing): glmS (G3257_01375), G3257_07380.
  L-Glutamine => 5-Phosphoribosylamine. 5-Phosphoribosylamine + Diphosphate + L-Glutamate <=> L-Glutamine + 5-Phospho-alpha-D-ribose 1-diphosphate + H2O (R01072, EC 2.4.2.14). Catalysed by amidophosphoribosyltransferase: purF (G3257_22600).
  (S)-1-Pyrroline-5-carboxylate <=> L-Glutamate. (S)-1-Pyrroline-5-carboxylate + NAD+ + 2 H2O <=> L-Glutamate + NADH + H+ (R00707, EC 1.2.1.88). Catalysed by RHH-type transcriptional regulator, proline utilization regulon repressor / proline dehydrogenase / delta 1-pyrroline-5-carboxylate dehydrogenase: putA (G3257_01455).
  (S)-1-Pyrroline-5-carboxylate <=> L-Glutamate. (S)-1-Pyrroline-5-carboxylate + NADP+ + 2 H2O <=> L-Glutamate + NADPH + H+ (R00708, EC 1.2.1.88). Catalysed by RHH-type transcriptional regulator, proline utilization regulon repressor / proline dehydrogenase / delta 1-pyrroline-5-carboxylate dehydrogenase: putA.
  L-Alanine <=> Pyruvate. L-Alanine + 2-Oxoglutarate <=> Pyruvate + L-Glutamate (R00258, EC 2.6.1.2). Catalysed by alanine-synthesizing transaminase: G3257_22430.
  L-Aspartate => Oxaloacetate. L-Aspartate + H2O + Oxygen <=> Oxaloacetate + Ammonia + Hydrogen peroxide (R00357, EC 1.4.3.16). Catalysed by L-aspartate oxidase: nadB (G3257_15440).
  L-Aspartate => L-Alanine. L-Aspartate <=> L-Alanine + CO2 (R00397, EC 4.1.1.12). Catalysed by aspartate 4-decarboxylase: G3257_11780.
  L-Asparagine => L-Aspartate. L-Asparagine + H2O <=> L-Aspartate + Ammonia (R00485, EC 3.5.1.1). Catalysed by L-asparaginase: G3257_00270.
  L-Aspartate <=> D-Aspartate (R00491, EC 5.1.1.13). Catalysed by aspartate racemase: G3257_15050, G3257_17605.
  L-Aspartate <=> L-Asparagine. ATP + L-Aspartate + L-Glutamine + H2O <=> AMP + Diphosphate + L-Asparagine + L-Glutamate (R00578, EC 6.3.5.4). Catalysed by asparagine synthase (glutamine-hydrolysing): asnB (G3257_08330).
  L-Aspartate => N6-(1,2-Dicarboxyethyl)-AMP. GTP + IMP + L-Aspartate <=> GDP + Orthophosphate + N6-(1,2-Dicarboxyethyl)-AMP (R01135, EC 6.3.4.4). Catalysed by adenylosuccinate synthase: G3257_21905.
  N6-(1,2-Dicarboxyethyl)-AMP => Fumarate. N6-(1,2-Dicarboxyethyl)-AMP <=> Fumarate + AMP (R01083, EC 4.3.2.2). Catalysed by adenylosuccinate lyase: purB (G3257_27805).
  L-Aspartate => N-Carbamoyl-L-aspartate. Carbamoyl phosphate + L-Aspartate <=> Orthophosphate + N-Carbamoyl-L-aspartate (R01397, EC 2.1.3.2). Catalysed by aspartate carbamoyltransferase catalytic subunit: G3257_25630.
  L-Aspartate => N-(L-Arginino)succinate. ATP + L-Citrulline + L-Aspartate <=> AMP + Diphosphate + N-(L-Arginino)succinate (R01954, EC 6.3.4.5). Catalysed by argininosuccinate synthase: G3257_08755.
  N-(L-Arginino)succinate => Fumarate. N-(L-Arginino)succinate <=> Fumarate + L-Arginine (R01086, EC 4.3.2.1). Catalysed by argininosuccinate lyase: argH (G3257_26215).

Compounds on the reference map, across all species
Ammonia; Pyruvate; L-Glutamate; 2-Oxoglutarate; Oxaloacetate; L-Alanine; Succinate; L-Aspartate; L-Glutamine; Fumarate; L-Asparagine; Citrate; Carbamoyl phosphate; Succinate semialdehyde; 4-Aminobutanoate; D-Glucosamine 6-phosphate; D-Aspartate; N-Carbamoyl-L-aspartate; 2-Oxoglutaramate; N-Acetyl-L-aspartate; 2-Oxosuccinamate; 5-Phosphoribosylamine; N-(L-Arginino)succinate; N6-(1,2-Dicarboxyethyl)-AMP; (S)-1-Pyrroline-5-carboxylate; N-Acetylaspartylglutamate; beta-Citryl-L-glutamate; N-Acetylaspartylglutamylglutamate

Related pathways
  Glycolysis / Gluconeogenesis; Citrate cycle (TCA cycle); Arginine biosynthesis; Purine metabolism; Pyrimidine metabolism; Glycine, serine and threonine metabolism; Monobactam biosynthesis; Lysine biosynthesis; Arginine and proline metabolism; Histidine metabolism; beta-Alanine metabolism; Cyanoamino acid metabolism; D-Amino acid metabolism; Glutathione metabolism; Amino sugar and nucleotide sugar metabolism; Pyruvate metabolism; Glyoxylate and dicarboxylate metabolism; Butanoate metabolism; C5-Branched dibasic acid metabolism; Nicotinate and nicotinamide metabolism; Pantothenate and CoA biosynthesis; Porphyrin metabolism; Nitrogen metabolism
